Photosynthesis > photophosphorylation > photosystem II > repair and reassembly cycle
Durio zibethinus, MapMan bin assignment (PLAZA 5.0)

Identifier: 1.1.1.4
Parent bin: Photosynthesis > photophosphorylation > photosystem II
Child terms with annotated genes: Photosynthesis > photophosphorylation > photosystem II > repair and reassembly cycle > protease (FtsH1/5) (2); Photosynthesis > photophosphorylation > photosystem II > repair and reassembly cycle > protease (FtsH2/8) (2); Photosynthesis > photophosphorylation > photosystem II > repair and reassembly cycle > stabilizing factor (ELIP) (3); Photosynthesis > photophosphorylation > photosystem II > repair and reassembly cycle > repair factor (PPL1) (1); Photosynthesis > photophosphorylation > photosystem II > repair and reassembly cycle > photoprotective factor (MPH1) (1); Photosynthesis > photophosphorylation > photosystem II > repair and reassembly cycle > assembly factor (HHL1) (2); Photosynthesis > photophosphorylation > photosystem II > repair and reassembly cycle > assembly factor (MET1) (1); Photosynthesis > photophosphorylation > photosystem II > repair and reassembly cycle > assembly factor (CYP38) (2); Photosynthesis > photophosphorylation > photosystem II > repair and reassembly cycle > assembly factor (LQY1) (2)

Photosynthesis > photophosphorylation > photosystem II > repair and reassembly cycle > protease (FtsH1/5) (2):
Duzib093G0369, Duzib116G0870

Photosynthesis > photophosphorylation > photosystem II > repair and reassembly cycle > protease (FtsH2/8) (2):
Duzib251G0760 Duzib264G0220

Photosynthesis > photophosphorylation > photosystem II > repair and reassembly cycle > stabilizing factor (ELIP) (3):
Duzib151G0105, Duzib212G1029, Duzib151G0114

Photosynthesis > photophosphorylation > photosystem II > repair and reassembly cycle > repair factor (PPL1) (1):
Duzib114G0859

Photosynthesis > photophosphorylation > photosystem II > repair and reassembly cycle > photoprotective factor (MPH1) (1):
- Duzib114G0830

Photosynthesis > photophosphorylation > photosystem II > repair and reassembly cycle > assembly factor (HHL1) (2):
Duzib251G0230, Duzib248G0877

Photosynthesis > photophosphorylation > photosystem II > repair and reassembly cycle > assembly factor (MET1) (1):
- Duzib168G1987

Photosynthesis > photophosphorylation > photosystem II > repair and reassembly cycle > assembly factor (CYP38) (2):
Duzib147G0776 Duzib187G0683

Photosynthesis > photophosphorylation > photosystem II > repair and reassembly cycle > assembly factor (LQY1) (2):
- Duzib116G0210
- Duzib093G1587
